Lipoprotein biosynthesis (signal peptide cleavage) in Adonisia turfae CCMR0081

Class: Protein modification. Proteins placed by automatic annotation (unreviewed entries).

Other members. Genes: lspA (DXZ20_12505, A0A6M0RKR6)
